Notch signaling pathway - Hipposideros armiger (great roundleaf bat)
KEGG pathway hai04330
Organism: Hipposideros armiger (great roundleaf bat) (Eukaryotes > Animals > Mammals > Chiroptera)
Derived from the reference map by orthology, which does not show that the pathway is active here.
Class: Environmental Information Processing > Signal transduction

Interactions and regulation (reference wiring, genes placed by orthology)
* Key: -> activation, -| inhibition, => induced expression, =| repressed expression, --- binding, -+- dissociation, ..> indirect effect, -/- lost interaction, ... state change.
* LFNG/RFNG/MFNG -> NOTCH1 group (NOTCH1, NOTCH2, NOTCH3, NOTCH4) (inhibition)
* NOTCH1 group -> DTX1 group (DTX1, DTX2, DTX3L, DTX4, DTX3)
* NOTCH1 group is linked to RBPJL/RBPJ via Notch intracellular domain
* RBPJL/RBPJ => HES1/HES5; PTCRA; HEY1/HEYL/HEY2; NRARP
* RBPJL/RBPJ --- SNW1
* DLL4/DLL1/DLL3 -> NOTCH1 group
* JAG1/JAG2 -> NOTCH1 group (inhibition)
* ADAM17 -> NOTCH1 group
* NUMBL/NUMB -| NOTCH1 group
* ITCH -| NOTCH1 group (ubiquitination)
* the complex of APH1A/APH1B + PSEN1/PSEN2 + PSENEN + NCSTN -> NOTCH1 group
* the complex of CREBBP group (CREBBP, EP300, KAT2B, KAT2A) + MAML2/MAML1/MAML3 -> RBPJL/RBPJ
* DVL3/DVL1/DVL2 -| NOTCH1 group
* SPEN -| RBPJL/RBPJ
* the complex of HDAC2/HDAC1 + CTBP2/CTBP1 -| RBPJL/RBPJ
* HES1 -| RBPJL/RBPJ
* the complex of HDAC2/HDAC1 + TLE1 group (TLE1, TLE4, TLE6, TLE2, TLE3) -| RBPJL/RBPJ
* the complex of HDAC2/HDAC1 + CIRSR + NCOR2 -| RBPJL/RBPJ
* NRARP -| RBPJL/RBPJ
* ATXN1L/ATXN1 -| RBPJL/RBPJ

Genes
* DVL3 (109371312): segment polarity protein dishevelled homolog DVL-3 isoform X1 [K02353]
* DVL1 (109391189): segment polarity protein dishevelled homolog DVL-1 isoform X1 [K02353]
* DVL2 (109394615): segment polarity protein dishevelled homolog DVL-2 isoform X1 [K02353]
* NOTCH1 (109381350): neurogenic locus notch homolog protein 1 [K02599]
* CTBP2 (109389011): C-terminal-binding protein 2 isoform X1 [K04496; EC 1.1.1.428]
* CTBP1 (109390943): C-terminal-binding protein 1 isoform X1 [K04496; EC 1.1.1.428]
* TLE1 (109374079): groucho [K04497]
* TLE4 (109385756): groucho [K04497]
* TLE6 (109388585): groucho [K04497]
* TLE2 (109388613): groucho [K04497]
* TLE3 (109393305): groucho [K04497]
* CREBBP (109392135): CREB-binding protein isoform X1 [K04498; EC 2.3.1.48]
* EP300 (109392262): histone acetyltransferase p300 isoform X1 [K04498; EC 2.3.1.48]
* PSEN1 (109381602): presenilin-1 isoform X1 [K04505; EC 3.4.23.-]
* PSEN2 (109391446): presenilin-2 [K04522; EC 3.4.23.-]
* ITCH (109389600): E3 ubiquitin-protein ligase Itchy homolog isoform X1 [K05632; EC 2.3.2.26]
* LFNG (109380238): beta-1,3-N-acetylglucosaminyltransferase lunatic fringe [K05948; EC 2.4.1.222]
* RFNG (109393064): beta-1,3-N-acetylglucosaminyltransferase radical fringe [K05948; EC 2.4.1.222]
* MFNG (109394533): beta-1,3-N-acetylglucosaminyltransferase manic fringe isoform X1 [K05948; EC 2.4.1.222]
* DLL4 (109383961): delta-like protein 4 [K06051]
* DLL1 (109391679): delta-like protein 1 [K06051]
* DLL3 (109395346): delta-like protein 3 [K06051]
* JAG1 (109378995): protein jagged-1 [K06052]
* RBPJL (109379963): recombining binding protein suppressor of hairless-like protein [K06053]
* RBPJ (109382706): recombining binding protein suppressor of hairless isoform X1 [K06053]
* HES1 (109387269): transcription factor HES-1 [K06054]
* HES5 (109391133): transcription factor HES-5 [K06055]
* PTCRA (109382866): LOW QUALITY PROTEIN: pre T-cell antigen receptor alpha [K06056]
* NUMBL (109374868): numb-like protein isoform X1 [K06057]
* NUMB (109381545): protein numb homolog [K06057]
* DTX1 (109382230): E3 ubiquitin-protein ligase DTX1 [K06058; EC 2.3.2.27]
* DTX2 (109385042): probable E3 ubiquitin-protein ligase DTX2 isoform X1 [K06058; EC 2.3.2.27]
* DTX3L (109388199): E3 ubiquitin-protein ligase DTX3L [K06058; EC 2.3.2.27]
* DTX4 (109389990): E3 ubiquitin-protein ligase DTX4 [K06058; EC 2.3.2.27]
* DTX3 (109390753): probable E3 ubiquitin-protein ligase DTX3 isoform X1 [K06058; EC 2.3.2.27]
* ADAM17 (109386655): disintegrin and metalloproteinase domain-containing protein 17 [K06059; EC 3.4.24.86]
* MAML2 (109390552): mastermind [K06061]
* MAML1 (109392779): mastermind [K06061]
* MAML3 (109394189): mastermind [K06061]
* KAT2B (109393983): LOW QUALITY PROTEIN: histone acetyltransferase KAT2B [K06062; EC 2.3.1.48]
* KAT2A (109395783): histone acetyltransferase KAT2A isoform X1 [K06062; EC 2.3.1.48]
* SNW1 (109381535): SNW domain-containing protein 1 [K06063]
* NCOR2 (109386033): LOW QUALITY PROTEIN: nuclear receptor corepressor 2 [K06065]
* CIRSR (109388739): corepressor interacting with RBPJ 1 [K06066]
* HDAC2 (109384760): histone deacetylase 2 isoform X1 [K06067; EC 3.5.1.98]
* HDAC1 (109391669): histone deacetylase 1 [K06067; EC 3.5.1.98]
* PSENEN (109372064): presenilin enhancer 2 [K06170]
* NCSTN (109386491): nicastrin [K06171]
* APH1A (109372289): gamma-secretase subunit APH-1 [K06172]
* APH1B (109387105): gamma-secretase subunit APH-1 [K06172]
* HEY1 (109387825): hairy/enhancer-of-split related with YRPW motif protein 1 [K09091]
* HEYL (109392419): hairy/enhancer-of-split related with YRPW motif-like protein isoform X1 [K09091]
* HEY2 (109393168): hairy/enhancer-of-split related with YRPW motif protein 2 isoform X1 [K09091]
* NOTCH2 (109389880): neurogenic locus notch homolog protein 2 [K20994]
* NOTCH3 (109376063): neurogenic locus notch homolog protein 3 [K20995]
* NOTCH4 (109373115): neurogenic locus notch homolog protein 4 [K20996]
* JAG2 (109381012): jagged-2 [K21635]
* ATXN1L (109389060): ataxin-1 [K23616]
* ATXN1 (109395026): ataxin-1 [K23616]
* SPEN (109389398): Msx2-interacting protein [K25100]
* NRARP (109382555): Notch-regulated ankyrin repeat-containing protein [K26480]
